Sphingolipid metabolism - Lysobacter enzymogenes M497-1
KEGG pathway lem00600
Organism: Lysobacter enzymogenes M497-1 (Prokaryotes > Bacteria > other Gammaproteobacteria > Lysobacter)
Derived from the reference map by orthology, which does not show that the pathway is active here.
Class: Metabolism > Lipid metabolism

Reactions
Sphingosine 1-phosphate => Ethanolamine phosphate. Sphingosine 1-phosphate <=> Ethanolamine phosphate + Hexadecenal (R06516, EC 4.1.2.27). Catalysed by sphinganine-1-phosphate aldolase: gadB (LEN_2675).
Sphinganine 1-phosphate => Ethanolamine phosphate. Sphinganine 1-phosphate <=> Ethanolamine phosphate + Hexadecanal (R02464, EC 4.1.2.27). Catalysed by sphinganine-1-phosphate aldolase: gadB.
Gangliotriaosylceramide-II3 sulfate => Lactosylceramide sulfate. Gangliotriaosylceramide-II3 sulfate + H2O <=> Lactosylceramide sulfate + N-Acetyl-D-galactosamine (R12963, EC 3.2.1.52). Catalysed by hexosaminidase: LEN_2766, LEN_4843.
Globoside => alpha-D-Galactosyl-(1->4)-beta-D-galactosyl-(1->4)-beta-D-glucosyl-(1<->1)-ceramide. alpha-D-Galactosyl-(1->4)-beta-D-galactosyl-(1->4)-beta-D-glucosyl-(1<->1)-ceramide + N-Acetyl-D-galactosamine <=> Globoside + H2O (R04184, EC 3.2.1.52). Catalysed by hexosaminidase: LEN_2766, LEN_4843.
N-Acetyl-D-galactosaminyl-(N-acetylneuraminyl)-D-galactosyl-D-glucosylceramide => GM3. N-Acetyl-D-galactosaminyl-(N-acetylneuraminyl)-D-galactosyl-D-glucosylceramide + H2O <=> GM3 + N-Acetyl-D-galactosamine (R04586, EC 3.2.1.52). Catalysed by hexosaminidase: LEN_2766, LEN_4843.
GA2 => Lactosylceramide. GA2 + H2O <=> Lactosylceramide + N-Acetyl-D-galactosamine (R03492, EC 3.2.1.52). Catalysed by hexosaminidase: LEN_2766, LEN_4843.
